Organism: Methanoculleus taiwanensis. Proteins placed by automatic annotation (unreviewed entries).

Sub-pathway: 5-phospho-alpha-D-ribose 1-diphosphate from D-ribose 5-phosphate (route I)
Step 1 of 1: ribose-phosphate diphosphokinase (EC 2.7.6.1). Genes: prs (ABH15_02010, A0A498H2F0)
  D-ribose 5-phosphate + ATP = 5-phospho-alpha-D-ribose 1-diphosphate + AMP + H(+) [RHEA:15609]

Pathway: 5-phospho-alpha-D-ribose 1-diphosphate biosynthesis (metabolic intermediate biosynthesis) in Methanoculleus taiwanensis.
